Organism: Antrihabitans cavernicola. Proteins placed by automatic annotation (unreviewed entries).

Member: diacylglycerol O-acyltransferase (EC 2.3.1.20). Genes: FOY51_20395 (A0A5A7S5U9), FOY51_22535 (A0A5A7S6B3), FOY51_08400 (A0A5A7SBA6), FOY51_05275 (A0A5A7SCV9), FOY51_01100 (A0A5A7SJ02)
  an acyl-CoA + a 1,2-diacyl-sn-glycerol = a triacyl-sn-glycerol + CoA [RHEA:10868]

Pathway: triacylglycerol biosynthesis (glycerolipid metabolism) in Antrihabitans cavernicola.
